MapMan bin: Phytohormone action > auxin > biosynthesis > indole-3-pyruvic acid (IPyA) pathway > flavin-dependent monooxygenase (YUCCA)
Species: Hordeum vulgare
Database: MapMan bin assignment (PLAZA 5.0)
Identifier: 11.2.1.1.2
Parent bin: Phytohormone action > auxin > biosynthesis > indole-3-pyruvic acid (IPyA) pathway

Genes assigned to this bin (34):
- Horvu_MOREX_5H01G172700
- Horvu_MOREX_3H01G341300
- Horvu_MOREX_1H01G147500
- Horvu_MOREX_3H01G416200
- Horvu_MOREX_7H01G078000
- Horvu_MOREX_1H01G148400
- Horvu_MOREX_2H01G727800
- Horvu_MOREX_2H01G737900
- Horvu_MOREX_7H01G077900
- Horvu_MOREX_3H01G194500
- Horvu_MOREX_1H01G147700
- Horvu_MOREX_2H01G010700
- Horvu_MOREX_4H01G425400
- Horvu_MOREX_2H01G738000
- Horvu_MOREX_7H01G120100
- Horvu_MOREX_7H01G078300
- Horvu_MOREX_7H01G120300
- Horvu_MOREX_5H01G752800
- Horvu_MOREX_1H01G431800
- Horvu_MOREX_7H01G077700
- Horvu_MOREX_7H01G077600
- Horvu_MOREX_7H01G078100
- Horvu_MOREX_Un01G094700
- Horvu_MOREX_7H01G078200
- Horvu_MOREX_7H01G119900
- Horvu_MOREX_7H01G038300
- Horvu_MOREX_7H01G078400
- Horvu_MOREX_1H01G164700
- Horvu_MOREX_7H01G077000
- Horvu_MOREX_7H01G068300
- Horvu_MOREX_1H01G504000
- Horvu_MOREX_6H01G126400
- Horvu_MOREX_5H01G364100
- Horvu_MOREX_7H01G119700
